Organism: Fonsecaea monophora. Proteins placed by automatic annotation (unreviewed entries).

Sub-pathway: (R,R)-butane-2,3-diol from pyruvate
Step 2 of 3: acetolactate decarboxylase (EC 4.1.1.5). Genes: AYO21_06583 (A0A177F6H5)
  (2S)-2-acetolactate + H(+) = (R)-acetoin + CO2 [RHEA:21580]

Pathway: (R,R)-butane-2,3-diol biosynthesis (polyol metabolism) in Fonsecaea monophora.
